Organism: Lautropia mirabilis ATCC 51599. Proteins placed by automatic annotation (unreviewed entries).

Member: aconitate hydratase (EC 4.2.1.3); 2-methylisocitrate dehydratase (EC 4.2.1.99). Genes: acnB (HMPREF0551_2270, E7S006)
  citrate = D-threo-isocitrate [RHEA:10336]
  (2S,3R)-3-hydroxybutane-1,2,3-tricarboxylate = 2-methyl-cis-aconitate + H2O [RHEA:17941]

Pathway: propanoate degradation (organic acid metabolism) in Lautropia mirabilis ATCC 51599.
